Graft-versus-host disease - Castor canadensis (American beaver)
KEGG pathway ccan05332
Organism: Castor canadensis (American beaver) (Eukaryotes > Animals > Mammals > Rodents)
Projected from a reference pathway through KEGG orthologs, so not all of it need apply to this organism.
Class: Human Diseases > Immune disease

Interactions and regulation (reference wiring, genes placed by orthology)
- Key: -> activation, -| inhibition, => induced expression, =| repressed expression, --- binding, -+- dissociation, ..> indirect effect, -/- lost interaction, ... state change.
- Faslg -> Fas
- Cd80/Cd86 -> Cd28
- 109687279 [MHC1] group (109687279 [MHC1], 109687282 [MHC1], 109687284 [MHC1], 109687287 [MHC1], 109690375 [MHC1], 109690377 [MHC1], 109700906 [MHC1]) -/- 109685401 [KIR3DL]/109692062 [KLRC1]/109689715 [KLRD1]

Genes
- 109676124: granzyme B-like [K01353; EC 3.4.21.79]
- 109679265: granzyme B-like [K01353; EC 3.4.21.79]
- 109679269: granzyme B-like [K01353; EC 3.4.21.79]
- 109679271: granzyme-like protein 2 [K01353; EC 3.4.21.79]
- 109679272: granzyme-like protein 2 [K01353; EC 3.4.21.79]
- 109679273: granzyme-like protein 2 [K01353; EC 3.4.21.79]
- 109679320: mast cell protease 8-like [K01353; EC 3.4.21.79]
- 109680646: granzyme B-like [K01353; EC 3.4.21.79]
- Tnf (109690391): tumor necrosis factor isoform X1 [K03156]
- Il1a (109702296): interleukin-1 alpha [K04383]
- Faslg (109689125): tumor necrosis factor ligand superfamily member 6 [K04389]
- Fas (109691142): tumor necrosis factor receptor superfamily member 6 isoform X1 [K04390]
- Il1b (109701168): interleukin-1 beta isoform X1 [K04519]
- Ifng (109676142): interferon gamma [K04687]
- Il6 (109679557): interleukin-6 [K05405]
- Cd80 (109694534): T-lymphocyte activation antigen CD80 [K05412]
- Cd86 (109682249): T-lymphocyte activation antigen CD86 [K05413]
- Il2 (109691916): interleukin-2 [K05429]
- Cd28 (109694003): T-cell-specific surface glycoprotein CD28 [K06470]
- 109689715: natural killer cells antigen CD94-like isoform X1 [K06516]
- 109692062: NKG2-A\/NKG2-B type II integral membrane protein-like [K06541]
- 109687279: MHC class I antigen [K06751]
- 109687282: MHC class I antigen [K06751]
- 109687284: MHC class I antigen [K06751]
- 109687287: MHC class I antigen [K06751]
- 109690375: MHC class I antigen [K06751]
- 109690377: MHC class I antigen [K06751]
- 109700906: MHC class I antigen [K06751]
- 109674664: MHC class II antigen [K06752]
- 109674665: MHC class II antigen [K06752]
- 109674702: MHC class II antigen [K06752]
- 109674703: MHC class II antigen [K06752]
- 109685982: MHC class II antigen [K06752]
- 109686673: MHC class II antigen [K06752]
- 109686675: MHC class II antigen [K06752]
- 109686676: MHC class II antigen [K06752]
- 109686704: MHC class II antigen [K06752]
- 109686705: MHC class II antigen [K06752]
- 109695178: MHC class II antigen [K06752]
- 109695186: MHC class II antigen [K06752]
- 109695196: MHC class II antigen [K06752]
- Prf1 (109685328): perforin 1 [K07818]
- 109685401: LOW QUALITY PROTEIN: putative killer cell immunoglobulin-like receptor like protein KIR3DP1 [K07980]
